L-leucine biosynthesis in Bacteroides salyersiae CL02T12C01

Class: Amino-acid biosynthesis. Proteins placed by automatic annotation (unreviewed entries).

Sub-pathway: L-leucine from 3-methyl-2-oxobutanoate
Step 1 of 4: 2-isopropylmalate synthase (EC 2.3.3.13). Genes: leuA (HMPREF1071_03329, I9HHV1)
  3-methyl-2-oxobutanoate + acetyl-CoA + H2O = (2S)-2-isopropylmalate + CoA + H(+) [RHEA:21524]
Step 2 of 4: 3-isopropylmalate dehydratase (EC 4.2.1.33). Genes: leuC (HMPREF1071_03330, I8Y8W4), HMPREF1071_03331 (I9STJ7)
  (2R,3S)-3-isopropylmalate = (2S)-2-isopropylmalate [RHEA:32287]
Step 3 of 4: 3-isopropylmalate dehydrogenase (EC 1.1.1.85). Genes: leuB (HMPREF1071_03333, I9SU31)
  (2R,3S)-3-isopropylmalate + NAD(+) = 4-methyl-2-oxopentanoate + CO2 + NADH [RHEA:32271]
Step 4 of 4: branched-chain-amino-acid transaminase (EC 2.6.1.42). Genes: HMPREF1071_04457 (I9SIZ6)
  L-leucine + 2-oxoglutarate = 4-methyl-2-oxopentanoate + L-glutamate [RHEA:18321]
  L-isoleucine + 2-oxoglutarate = (S)-3-methyl-2-oxopentanoate + L-glutamate [RHEA:24801]
  L-valine + 2-oxoglutarate = 3-methyl-2-oxobutanoate + L-glutamate [RHEA:24813]
